# Terpenoid backbone biosynthesis - Neorickettsia findlayensis
KEGG pathway nef00900
Organism: Neorickettsia findlayensis (Prokaryotes > Bacteria > Alphaproteobacteria > Neorickettsia)
Genes are placed on KEGG's reference pathway by orthology. The organism may not use every step.
Class: Metabolism > Metabolism of terpenoids and polyketides

C5 isoprenoid biosynthesis, non-mevalonate pathway (module M00096, partly present):
1. D-Glyceraldehyde 3-phosphate + Pyruvate <=> 1-Deoxy-D-xylulose 5-phosphate. Reaction R05636. No gene is listed for this step.
2. 1-Deoxy-D-xylulose 5-phosphate => 2-C-Methyl-D-erythritol 4-phosphate. 2-C-Methyl-D-erythritol 4-phosphate + NADP+ <=> 1-Deoxy-D-xylulose 5-phosphate + NADPH + H+ (R05688, EC 1.1.1.267). Catalysed by 1-deoxy-D-xylulose-5-phosphate reductoisomerase: GP480_01755.
3. 2-C-Methyl-D-erythritol 4-phosphate => 4-(Cytidine 5'-diphospho)-2-C-methyl-D-erythritol. 2-C-Methyl-D-erythritol 4-phosphate + CTP <=> 4-(Cytidine 5'-diphospho)-2-C-methyl-D-erythritol + Diphosphate (R05633, EC 2.7.7.60). Catalysed by 2-C-methyl-D-erythritol 4-phosphate cytidylyltransferase: ispD (GP480_00670).
4. 4-(Cytidine 5'-diphospho)-2-C-methyl-D-erythritol => 2-Phospho-4-(cytidine 5'-diphospho)-2-C-methyl-D-erythritol. 4-(Cytidine 5'-diphospho)-2-C-methyl-D-erythritol + ATP <=> 2-Phospho-4-(cytidine 5'-diphospho)-2-C-methyl-D-erythritol + ADP (R05634, EC 2.7.1.148). Catalysed by 4-diphosphocytidyl-2-C-methyl-D-erythritol kinase: GP480_02930.
5. 2-Phospho-4-(cytidine 5'-diphospho)-2-C-methyl-D-erythritol => 2-C-Methyl-D-erythritol 2,4-cyclodiphosphate. 2-Phospho-4-(cytidine 5'-diphospho)-2-C-methyl-D-erythritol <=> 2-C-Methyl-D-erythritol 2,4-cyclodiphosphate + CMP (R05637, EC 4.6.1.12). Catalysed by 2-C-methyl-D-erythritol 2,4-cyclodiphosphate synthase: ispF (GP480_00510).
6. 2-C-Methyl-D-erythritol 2,4-cyclodiphosphate => 1-Hydroxy-2-methyl-2-butenyl 4-diphosphate. 2-C-Methyl-D-erythritol 2,4-cyclodiphosphate + 2 Reduced ferredoxin <=> 1-Hydroxy-2-methyl-2-butenyl 4-diphosphate + H2O + 2 Oxidized ferredoxin (R08689, EC 1.17.7.1). Catalysed by (E)-4-hydroxy-3-methylbut-2-enyl-diphosphate synthase: ispG (GP480_03240). Alternatively: 1-Hydroxy-2-methyl-2-butenyl 4-diphosphate + H2O + Oxidized flavodoxin <=> 2-C-Methyl-D-erythritol 2,4-cyclodiphosphate + Reduced flavodoxin (R10859, EC 1.17.7.3). Catalysed by (E)-4-hydroxy-3-methylbut-2-enyl-diphosphate synthase: ispG.
7. 1-Hydroxy-2-methyl-2-butenyl 4-diphosphate => Isopentenyl diphosphate. 1-Hydroxy-2-methyl-2-butenyl 4-diphosphate + 2 Reduced ferredoxin + 2 H+ <=> Isopentenyl diphosphate + 2 Oxidized ferredoxin + H2O (R05884, EC 1.17.7.4). Catalysed by 4-hydroxy-3-methylbut-2-en-1-yl diphosphate reductase: ispH (GP480_01735).
8. Isopentenyl diphosphate <=> Dimethylallyl diphosphate. Reaction R01123. No gene is listed for this step.

C10-C20 isoprenoid biosynthesis, bacteria (module M00364, partly present):
1. Dimethylallyl diphosphate + Isopentenyl diphosphate => Geranyl diphosphate. Dimethylallyl diphosphate + Isopentenyl diphosphate <=> Diphosphate + Geranyl diphosphate (R01658, EC 2.5.1.1). Catalysed by farnesyl diphosphate synthase: GP480_02820.
2. Geranyl diphosphate + Isopentenyl diphosphate => trans,trans-Farnesyl diphosphate. Geranyl diphosphate + Isopentenyl diphosphate <=> Diphosphate + trans,trans-Farnesyl diphosphate (R02003, EC 2.5.1.10). Catalysed by farnesyl diphosphate synthase: GP480_02820.
3. trans,trans-Farnesyl diphosphate + Isopentenyl diphosphate => Geranylgeranyl diphosphate. Reaction R02061. No gene is listed for this step.

Further reactions:
  1-Hydroxy-2-methyl-2-butenyl 4-diphosphate => Dimethylallyl diphosphate. Dimethylallyl diphosphate + 2 Oxidized ferredoxin + H2O <=> 1-Hydroxy-2-methyl-2-butenyl 4-diphosphate + 2 Reduced ferredoxin + 2 H+ (R08210, EC 1.17.7.4). Catalysed by 4-hydroxy-3-methylbut-2-en-1-yl diphosphate reductase: ispH.
  trans,trans-Farnesyl diphosphate => di-trans,poly-cis-Undecaprenyl diphosphate. trans,trans-Farnesyl diphosphate + 8 Isopentenyl diphosphate <=> di-trans,poly-cis-Undecaprenyl diphosphate + 8 Diphosphate (R06447, EC 2.5.1.31). Catalysed by undecaprenyl diphosphate synthase: uppS (GP480_03835).
  trans,trans-Farnesyl diphosphate => all-trans-Octaprenyl diphosphate. trans,trans-Farnesyl diphosphate + 5 Isopentenyl diphosphate <=> all-trans-Octaprenyl diphosphate + 5 Diphosphate (R09248, EC 2.5.1.90). Catalysed by octaprenyl-diphosphate synthase: GP480_00920.
